# Predicted complex CUL9-ZNF616
Organism: Homo sapiens
Complex Portal accession: CPX-14312

Components:
1. ZNF616 (Zinc finger protein 616, UniProt Q08AN1)
2. CUL9 (Cullin-9, UniProt Q8IWT3)

hu.MAP: huMAP3_06142.1
Evidence: machine learning method evidence used in automatic assertion (ECO:0008004)